Capsule polysaccharide biosynthesis in Enterococcus sulfureus ATCC 49903

Class: Capsule biogenesis. Proteins placed by automatic annotation (unreviewed entries).

Member: non-specific protein-tyrosine kinase (EC 2.7.10.2). Genes: I573_00241 (S0LAA6), I573_00224 (S0PEP9)
  L-tyrosyl-[protein] + ATP = O-phospho-L-tyrosyl-[protein] + ADP + H(+) [RHEA:10596]
